Organism: Marchantia polymorpha
Source: MapMan bin assignment (MapMan store resource 538)

Genes assigned to this bin (1):
- mapoly0090s0093

MapMan bin: Protein biosynthesis > organelle machinery > plastidial ribosome biogenesis > large ribosomal subunit proteome > component cL38
Identifier: 17.6.2.2.33
Parent bin: Protein biosynthesis > organelle machinery > plastidial ribosome biogenesis > large ribosomal subunit proteome
